Integrin signaling - Ahaetulla prasina (Asian vine snake)
KEGG pathway apri04518
Organism: Ahaetulla prasina (Asian vine snake) (Eukaryotes > Animals > Reptiles > Squamata)
Derived from the reference map by orthology, which does not show that the pathway is active here.

Interactions and regulation (reference wiring, genes placed by orthology):
- Key: -> activation, -| inhibition, => induced expression, =| repressed expression, --- binding, -+- dissociation, ..> indirect effect, -/- lost interaction, ... state change.
- LAMC3 group (LAMC3, LAMB4, LAMA2, LAMA1, LAMA5, LAMA3, LAMA4, LAMB1, LAMB2, LAMC1, LAMC2, 131191804 [LAMB2]) -> the complex of ITGB1 + ITGA3
- VCAM1 -> the complex of ITGA9 + ITGB1
- FN1 -> the complex of ITGB1 + ITGA5
- FN1 -> the complex of ITGAV + ITGB1
- COL1A2 group (COL1A2, COL1A1, COL2A1, COL4A2, COL4A1, COL4A4, COL4A3, COL4A6, COL4A5, COL6A2, COL6A1, COL6A3, COL9A1, COL9A3, COL9A2, 131197488 [COL6A], 131198229 [COL6A], 131198230 [COL6A]) -> ITGB1
- LAMC3 group -> ITGB1
- COL1A2 group -> ITGB1
- LAMC3 group -> ITGB1
- CHAD -> ITGB1
- RELN -> the complex of ITGB1 + ITGA3
- THBS3 group (THBS3, COMP, THBS2, THBS4, THBS1) -> the complex of ITGB1 + ITGA3
- LAMC3 group -> the complex of ITGB1 + ITGA6
- SPP1 -> the complex of ITGA9 + ITGB1
- TNC group (TNC, TNXB, TNR, TNN) -> the complex of ITGA9 + ITGB1
- VCAM1 -> the complex of ITGB1 + ITGA4
- CDH1 -> 131192135 [ITGB7]
- 131192086 [C3]/131192129 [C3] -> ITGB2
- FGA/FGB/FGG -> ITGB2
- FN1 -> the complex of ITGA8 + ITGB1
- VTN -> the complex of ITGA8 + ITGB1
- TNC group -> the complex of ITGA8 + ITGB1
- 131184524 [FBN1] -> the complex of ITGB1 + ITGA5
- SPP1 -> the complex of ITGB1 + ITGA5
- THBS3 group -> the complex of ITGB1 + ITGA5
- SPP1 -> the complex of ITGAV + ITGB1
- VTN -> the complex of ITGAV + ITGB1
- VTN -> the complex of ITGAV + ITGB3
- FN1 -> the complex of ITGAV + ITGB3
- VWF -> the complex of ITGAV + ITGB3
- SPP1 -> the complex of ITGAV + ITGB3
- COL1A2 group -> the complex of ITGA10 + ITGB1
- COL1A2 group -> the complex of ITGA11 + ITGB1
- LAMC3 group -> the complex of ITGB1 + ITGA7
- LAMC3 group -> the complex of ITGA6 + ITGB4
- FN1 -> the complex of ITGA4 + 131192135 [ITGB7]
- FN1 -> the complex of ITGB1 + ITGA4
- SPP1 -> the complex of ITGB1 + ITGA4
- THBS3 group -> the complex of ITGB1 + ITGA4
- VCAM1 -> the complex of ITGA4 + 131192135 [ITGB7]
- 131192086 [C3]/131192129 [C3] -> the complex of 131196655 [ITGAX] + ITGB2
- FGA/FGB/FGG -> the complex of 131196655 [ITGAX] + ITGB2
- VCAM1 -> ITGB2
- FGA/FGB/FGG -> ITGB2
- the complex of NPNT + FREM1 + FRAS1 -> the complex of ITGA8 + ITGB1
- FN1 -> the complex of ITGA2B + ITGB3
- VWF -> the complex of ITGA2B + ITGB3
- THBS3 group -> the complex of ITGA2B + ITGB3
- FGA/FGB/FGG -> the complex of ITGA2B + ITGB3
- THBS3 group -> the complex of ITGAV + ITGB3
- VTN -> the complex of ITGAV + ITGB5
- IBSP -> the complex of ITGAV + ITGB5
- SPP1 -> the complex of ITGAV + ITGB5
- FGA/FGB/FGG -> the complex of ITGAV + ITGB3
- TGFB1 -> the complex of ITGAV + ITGB5
- SPP1 -> the complex of ITGA4 + 131192135 [ITGB7]
- FN1 -> ITGB2
- VTN -> the complex of ITGA2B + ITGB3
- FN1 -> the complex of ITGB6 + ITGAV
- TNC group -> the complex of ITGB6 + ITGAV
- FN1 -> the complex of ITGB8 + ITGAV
- TGFB1 -> the complex of ITGB6 + ITGAV
- TGFB1 -> the complex of ITGB8 + ITGAV
- CHAD group (LAMC3, CHAD, COL1A2, COL1A1, COL2A1, COL4A2, COL4A1, COL4A4, COL4A3, COL4A6, COL4A5, COL6A2, COL6A1, COL6A3, COL9A1, COL9A3, COL9A2, THBS3, COMP, THBS2, THBS4, FREM1, FGA, FGB, FGG, LAMB4, FN1, NPNT, LAMA2, LAMA1, TNC, TNXB, TNR, TNN, IBSP, LAMA5, LAMA3, LAMA4, LAMB1, LAMB2, LAMC1, LAMC2, RELN, SPP1, TGFB1, THBS1, VCAM1, VTN, VWF, FRAS1, CDH1, 131197488 [COL6A], 131198229 [COL6A], 131198230 [COL6A], 131184524 [FBN1], 131191804 [LAMB2], 131192086 [C3], 131192129 [C3]) -> the complex of ITGB1 group (ITGB1, ITGB2, ITGB3, ITGB4, ITGB5, ITGB6, ITGB8, 131192135 [ITGB7]) + ITGA11 group (ITGA11, ITGA6, ITGA2B, ITGA3, ITGA4, ITGA5, ITGA7, ITGA9, ITGAL, ITGAV, ITGA10, ITGA8, 131196655 [ITGAX])
- the complex of ITGB1 group + ITGA11 group -> FLNA/FLNB; TLN2/TLN1; VCL; PXN; ACTN1/ACTN4; FERMT2/FERMT1/FERMT3; the complex of PARVA/PARVB + LIMS1/LIMS2 + ILK; PTK2; SRC
- PXN -> ACTB/ACTG1/ACTRT3
- VCL -> ACTB/ACTG1/ACTRT3
- TLN2/TLN1 -> ACTB/ACTG1/ACTRT3
- FLNA/FLNB -> ACTB/ACTG1/ACTRT3
- the complex of PARVA/PARVB + LIMS1/LIMS2 + ILK -> ACTB/ACTG1/ACTRT3; ARHGEF6
- ARHGEF6 -> RAC1/RAC2/RAC3; CDC42
- CDC42 -> ACTB/ACTG1/ACTRT3 (indirect effect)
- RAC1/RAC2/RAC3 -> ACTB/ACTG1/ACTRT3 (indirect effect)
- ACTN1/ACTN4 -> ACTB/ACTG1/ACTRT3
- SRC -> PIK3R2 group (PIK3R2, PIK3R1, PIK3R3, PIK3CD, PIK3CB, PIK3CA, 131197634 [PIK3CA_B_D])
- PIK3R2 group -> AKT1/AKT3/AKT2 (indirect effect)
- AKT1/AKT3/AKT2 -> MTOR (phosphorylation)
- PTK2 -> PIK3R2 group
- ILK -| GSK3B (phosphorylation)
- ILK -> AKT1/AKT3/AKT2 (phosphorylation)
- GSK3B -| CTNNB1 (phosphorylation)
- CTNNB1 -> CCND1 (indirect effect)
- EGF group (EGF, VEGFC, HGF, IGF1, PDGFA, PDGFB, PGF, PDGFD, PDGFC, VEGFB, VEGFA, 131204872 [VEGFA]) -> EGFR group (EGFR, ERBB2, FLT1, FLT4, IGF1R, KDR, MET, PDGFRA, PDGFRB, 131205061 [FLT1])

Genes:
- PIK3CD (131187034): phosphatidylinositol 4,5-bisphosphate 3-kinase catalytic subunit delta isoform isoform X1 [K00922; EC 2.7.1.153]
- 131197634: phosphatidylinositol 4,5-bisphosphate 3-kinase catalytic subunit alpha isoform-like isoform X1 [K00922; EC 2.7.1.153]
- PIK3CB (131200624): phosphatidylinositol 4,5-bisphosphate 3-kinase catalytic subunit beta isoform [K00922; EC 2.7.1.153]
- PIK3CA (131200702): phosphatidylinositol 4,5-bisphosphate 3-kinase catalytic subunit alpha isoform [K00922; EC 2.7.1.153]
- CTNNB1 (131198907): catenin beta 1 [K02105]
- PIK3R2 (131188166): phosphatidylinositol 3-kinase regulatory subunit beta isoform X1 [K02649]
- PIK3R1 (131191378): phosphatidylinositol 3-kinase regulatory subunit alpha isoform X1 [K02649]
- PIK3R3 (131196302): phosphatidylinositol 3-kinase regulatory subunit gamma [K02649]
- GSK3B (131193721): glycogen synthase kinase-3 beta isoform X1 [K03083; EC 2.7.11.26]
- VWF (131201640): von Willebrand factor [K03900]
- FGA (131203503): fibrinogen alpha chain [K03903]
- FGB (131202994): fibrinogen beta chain [K03904]
- FGG (131202995): fibrinogen gamma chain [K03905]
- 131192086: complement C3-like [K03990]
- 131192129: A.superbus venom factor 1 [K03990]
- EGF (131203443): pro-epidermal growth factor [K04357]
- PDGFA (131185124): platelet-derived growth factor subunit A [K04359]
- EGFR (131198824): epidermal growth factor receptor isoform X1 [K04361; EC 2.7.10.1]
- PDGFRA (131202829): platelet-derived growth factor receptor alpha [K04363; EC 2.7.10.1]
- RAC1 (131184996): ras-related C3 botulinum toxin substrate 1 [K04392]
- CDC42 (131187056): cell division control protein 42 homolog isoform X1 [K04393]
- FLNA (131189893): filamin-A [K04437]
- AKT1 (131187974): RAC-alpha serine/threonine-protein kinase [K04456; EC 2.7.11.1]
- AKT3 (131189498): RAC-gamma serine/threonine-protein kinase isoform X1 [K04456; EC 2.7.11.1]
- AKT2 (131204269): RAC-beta serine/threonine-protein kinase isoform X1 [K04456; EC 2.7.11.1]
- CCND1 (131187188): G1/S-specific cyclin-D1 [K04503]
- THBS3 (131186686): thrombospondin-3 isoform X1 [K04659]
- COMP (131188292): cartilage oligomeric matrix protein [K04659]
- THBS2 (131190241): thrombospondin-2 [K04659]
- THBS4 (131191344): thrombospondin-4 [K04659]
- ERBB2 (131198329): receptor tyrosine-protein kinase erbB-2 isoform X1 [K05083; EC 2.7.10.1]
- IGF1R (131184878): insulin-like growth factor 1 receptor [K05087; EC 2.7.10.1]
- PDGFRB (131190103): platelet-derived growth factor receptor beta [K05089; EC 2.7.10.1]
- FLT1 (131199625): vascular endothelial growth factor receptor 1 [K05096; EC 2.7.10.1]
- 131205061: vascular endothelial growth factor receptor kdr-like isoform X1 [K05096; EC 2.7.10.1]
- FLT4 (131190898): vascular endothelial growth factor receptor 3 isoform X1 [K05097; EC 2.7.10.1]
- KDR (131203094): vascular endothelial growth factor receptor 2 [K05098; EC 2.7.10.1]
- MET (131202211): hepatocyte growth factor receptor isoform X1 [K05099; EC 2.7.10.1]
- VEGFB (131186645): vascular endothelial growth factor B isoform X1 [K05448]
- VEGFA (131187715): vascular endothelial growth factor A, long form isoform X1 [K05448]
- 131204872: snake venom vascular endothelial growth factor toxin apiscin-like [K05448]
- VEGFC (131203061): vascular endothelial growth factor C isoform X1 [K05449]
- PDGFD (131199549): platelet-derived growth factor D isoform X1 [K05450]
- PDGFC (131202897): platelet-derived growth factor C isoform X1 [K05450]
- IGF1 (131202458): insulin-like growth factor I isoform X1 [K05459]
- HGF (131202315): hepatocyte growth factor isoform X1 [K05460]
- LAMC1 (131195943): laminin, gamma 1 [K05635]
- LAMB1 (131202633): laminin, beta 1 [K05636]
- LAMA2 (131192667): laminin, alpha 1/2 [K05637]
- LAMA1 (131195414): laminin, alpha 1/2 [K05637]
- CDH1 (131184357): cadherin-1 [K05689]
- ACTB (131185411): actin, cytoplasmic 1 [K05692]
- ACTG1 (131189833): actin, cytoplasmic 2 [K05692]
- ACTRT3 (131201107): actin-related protein T3 isoform X1 [K05692]
- ACTN1 (131187522): alpha-actinin-1 isoform X1 [K05699]
- ACTN4 (131204203): alpha-actinin-4 isoform X1 [K05699]
- VCL (131201073): vinculin [K05700]
- SRC (131196195): proto-oncogene tyrosine-protein kinase Src [K05704; EC 2.7.10.2]
- FN1 (131199787): fibronectin isoform X1 [K05717]
- ITGAL (131196557): integrin alpha-L [K05718]
- ITGB1 (131196661): integrin beta-1 isoform X1 [K05719]
- PTK2 (131195965): focal adhesion kinase 1 isoform X1 [K05725; EC 2.7.10.2]
- ARHGEF6 (131183924): Rho guanine nucleotide exchange factor 6 [K05729]
- PXN (131185625): paxillin [K05760]
- COL1A2 (131197316): collagen alpha-2(I) chain [K06236]
- COL1A1 (131197402): collagen alpha-1(I) chain isoform X1 [K06236]
- COL4A2 (131198994): collagen alpha-2(IV) chain [K06237]
- COL4A1 (131199020): collagen alpha-1(IV) chain isoform X1 [K06237]
- COL4A4 (131200852): collagen alpha-4(IV) chain [K06237]
- COL4A3 (131201386): collagen alpha-3(IV) chain [K06237]
- COL4A6 (131204907): collagen alpha-6(IV) chain isoform X1 [K06237]
- COL4A5 (131204910): collagen alpha-5(IV) chain [K06237]
- 131197488: collagen alpha-6(VI) chain-like [K06238]
- 131198229: collagen alpha-6(VI) chain-like [K06238]
- 131198230: collagen alpha-3(VI) chain-like [K06238]
- COL6A2 (131199212): collagen alpha-2(VI) chain isoform X1 [K06238]
- COL6A1 (131199290): collagen alpha-1(VI) chain [K06238]
- COL6A3 (131199297): collagen alpha-3(VI) chain isoform X1 [K06238]
- LAMA5 (131195084): laminin, alpha 3/5 [K06240]
- LAMA3 (131195691): laminin, alpha 3/5 [K06240]
- LAMA4 (131193509): laminin, alpha 4 [K06241]
- LAMB2 (131190786): laminin, beta 2 [K06243]
- 131191804: laminin, beta 2 [K06243]
- LAMB4 (131201883): laminin, beta 4 [K06245]
- LAMC2 (131194814): laminin, gamma 2 [K06246]
- LAMC3 (131186258): laminin, gamma 3 [K06247]
- CHAD (131192322): chondroadherin [K06248]
- RELN (131202046): reelin [K06249; EC 3.4.21.-]
- SPP1 (131203393): secreted phosphoprotein 1 [K06250]
- VTN (131188477): vitronectin [K06251]
- TNC (131186273): tenascin isoform X1 [K06252]
- TNXB (131193458): tenascin-X isoform X1 [K06252]
- TNR (131195999): tenascin-R [K06252]
- TNN (131196166): tenascin-N [K06252]
- IBSP (131203460): integrin binding sialoprotein [K06253]
- TLN2 (131184623): talin [K06271]
- TLN1 (131192933): talin [K06271]
- ILK (131199221): integrin-linked protein kinase isoform X1 [K06272; EC 2.7.11.1]
- PARVA (131186459): parvin [K06275]
- PARVB (131202285): parvin [K06275]
- 131196655: integrin alpha-X-like [K06462]
- ITGB2 (131198990): integrin beta-2 [K06464]
- ITGA2B (131198793): integrin alpha-IIb isoform X1 [K06476]
- ITGA3 (131197071): integrin alpha-3 isoform X1 [K06482]
- ITGA4 (131201463): integrin alpha-4 [K06483]
- ITGA5 (131191750): integrin alpha-5 isoform X1 [K06484]
- ITGA6 (131202022): integrin alpha-6 isoform X1 [K06485]
- ITGAV (131201343): integrin alpha-V [K06487]
- ITGB3 (131197707): integrin beta-3 isoform X1 [K06493]
- ITGB4 (131190571): integrin beta-4 [K06525]
- VCAM1 (131195971): vascular cell adhesion protein 1 [K06527]
- ITGA7 (131190065): integrin alpha 7 [K06583]
- ITGA8 (131196720): integrin alpha 8 [K06584]
- ITGA9 (131198467): integrin alpha 9 [K06585]
- ITGA10 (131186327): integrin alpha 10 [K06586]
- ITGA11 (131184580): integrin alpha 11 [K06587]
- ITGB5 (131204174): integrin beta 5 [K06588]
- ITGB6 (131202687): integrin beta 6 [K06589]
- 131192135: integrin beta 7 [K06590]
- ITGB8 (131198438): integrin beta 8 [K06591]
- NPNT (131203542): nephronectin [K06824]
- 131184524: fibrillin-1 [K06825]
- MTOR (131186985): serine/threonine-protein kinase mTOR isoform X1 [K07203; EC 2.7.11.1]
- RAC2 (131202350): Ras-related C3 botulinum toxin substrate 2 [K07860]
- RAC3 (131190088): Ras-related C3 botulinum toxin substrate 3 [K07861]
- COL9A1 (131194829): collagen type IX alpha [K08131]
- COL9A3 (131195793): collagen type IX alpha [K08131]
- COL9A2 (131204518): collagen type IX alpha [K08131]
- TGFB1 (131204693): transforming growth factor beta-1 proprotein [K13375]
- THBS1 (131187658): thrombospondin-1 [K16857]
- PGF (131187765): placenta growth factor isoform X1 [K16859]
- FERMT1 (131197312): fermitin family homolog 1 isoform X1 [K17082]
- FERMT2 (131188092): kindlin 2 [K17083]
- FERMT3 (131186477): kindlin 3 [K17084]
- PDGFB (131202230): platelet-derived growth factor subunit B [K17386]
- COL2A1 (131190641): collagen alpha-1(II) chain [K19719]
- LIMS1 (131200210): LIM and senescent cell antigen-like-containing domain protein 1/2 [K23354]
- LIMS2 (131200753): LIM and senescent cell antigen-like-containing domain protein 1/2 [K23354]
- FRAS1 (131203133): extracelluar matrix protein FRAS1 [K23379]
- FREM1 (131191184): FRAS1-related extracelluar matrix protein 1/2 [K23380]
- FLNB (131189892): filamin-B [K27392]
